# ABC transporters - Rathayibacter toxicus WAC3373
KEGG pathway rtc02010
Organism: Rathayibacter toxicus WAC3373 (Prokaryotes > Bacteria > Actinomycetota > Rathayibacter)
Genes are placed on KEGG's reference pathway by orthology. The organism may not use every step.
Class: Environmental Information Processing > Membrane transport

The ATP-binding cassette (ABC) transporters form one of the largest known protein families, and are widespread in bacteria, archaea, and eukaryotes. They couple ATP hydrolysis to active transport of a wide variety of substrates such as ions, sugars, lipids, sterols, peptides, proteins, and drugs. The structure of a prokaryotic ABC transporter usually consists of three components; typically two integral membrane proteins each having six transmembrane segments, two peripheral proteins that bind and hydrolyze ATP, and a periplasmic (or lipoprotein) substrate-binding protein. Many of the genes for the three components form operons as in fact observed in many bacterial and archaeal genomes. On the other hand, in a typical eukaryotic ABC transporter, the membrane spanning protein and the ATP-binding protein are fused, forming a multi-domain protein with the membrane-spanning domain (MSD) and the nucleotide-binding domain (NBD).

Interactions and regulation (reference wiring, genes placed by orthology):
* Orthophosphate is linked to the complex of APU90_03265 [pstB] + APU90_03260 [pstA] + APU90_03255 [pstC] + APU90_03250 [pstS] (relation type not given).
* Molybdate is linked to the complex of APU90_00125 [modC] + APU90_00120 [modB] + APU90_00110 [modA] (relation type not given).
* L-Cystine is linked to the complex of glnQ + APU90_03825 [tcyB] + APU90_03830 [tcyA] (relation type not given).
* Maltose/Maltodextrin is linked to APU90_03155 [msmX] (relation type not given).
* Betaine/Choline/L-Proline is linked to the complex of APU90_07525 [proV] + APU90_07530 [proW] (relation type not given).
* Betaine/Choline/L-Proline is linked to the complex of APU90_09545 [opuA] + APU90_09550 [opuBD] + APU90_09560 [opuC] (relation type not given).
* Galactose oligosaccharide/Cyclomaltodextrin/Maltodextrin is linked to APU90_03155 [msmX] (relation type not given).
* L-Valine/L-Leucine/L-Isoleucine is linked to the complex of APU90_03495 [livF] + APU90_03490 [livG] + APU90_03485 [livM] + APU90_03480 [livH] + APU90_03500 [livK] (relation type not given).
* Melibiose/Raffinose/Isomaltotriose is linked to APU90_03155 [msmX] (relation type not given).
* Mannitol/D-Sorbitol is linked to APU90_03155 [msmX] (relation type not given).
* Sucrose/Maltose/alpha,alpha-Trehalose is linked to the complex of APU90_07440 [aglE] + APU90_03155 [msmX] + APU90_07450 [aglG] + APU90_07445 [aglF] (relation type not given).
* Oligopeptide is linked to the complex of APU90_08935 [oppF] + APU90_08930 [oppC] + APU90_08925 [oppB] + APU90_08920 [oppA] (relation type not given).
* alpha,alpha-Trehalose/Maltose is linked to the complex of APU90_10145 [thuG] + APU90_10150 [thuF] + APU90_10155 [thuE] (relation type not given).
* Cellobiose is linked to APU90_03155 [msmX] (relation type not given).
* alpha-1,5-L-Arabinobiose/alpha-1,5-L-Arabinotriose/alpha-1,5-L-Arabinotetraose is linked to APU90_03155 [msmX] (relation type not given).
* Chitobiose is linked to APU90_03155 [msmX] (relation type not given).
* D-Glucose/D-Mannose is linked to APU90_03155 [msmX] (relation type not given).
* Adenosine/Inosine/Uridine is linked to the complex of APU90_08070 [bmpA] + APU90_08085 [nupC] + APU90_08075 [nupA] + APU90_08080 [nupB] (relation type not given).
* AI-2/D-Ribose/D-Xylose is linked to APU90_05380 [rbsB] (relation type not given).
* Biotin is linked to APU90_10450 [bioY] (relation type not given).
* Biotin is linked to the complex of APU90_00640 [ecfT] + APU90_10450 [bioY] (relation type not given).

Genes:
* APU90_00110: molybdate-binding protein [K02020]
* APU90_00120: molybdenum ABC transporter permease [K02018]
* APU90_00125: molybdenum ABC transporter ATP-binding protein [K02017; EC 7.3.2.5]
* APU90_07530: glycine/betaine ABC transporter permease [K02001, K02002]
* APU90_07525: glycine betaine ABC transporter ATP-binding protein [K02000; EC 7.6.2.9]
* APU90_09560: glycine/betaine ABC transporter [K05845]
* APU90_09550: ABC transporter permease [K05846]
* APU90_09545: ABC transporter ATP-binding protein [K05847; EC 7.6.2.9]
* APU90_03155: sugar ABC transporter ATP-binding protein [K10112; EC 7.5.2.-]
* APU90_07440: sugar ABC transporter substrate-binding protein [K10232]
* APU90_07445: ABC transporter permease [K10233]
* APU90_07450: sugar ABC transporter permease [K10234]
* APU90_10155: hypothetical protein [K10236]
* APU90_10150: sugar ABC transporter permease [K10237]
* APU90_10145: sugar ABC transporter permease [K10238]
* APU90_08070: hypothetical protein [K07335]
* APU90_08080: ABC transporter permease [K23535]
* APU90_08085: ABC transporter permease [K23536]
* APU90_08075: heme ABC transporter ATP-binding protein [K23537]
* APU90_05380: hypothetical protein [K10439]
* APU90_03250: phosphate ABC transporter substrate-binding protein [K02040]
* APU90_03255: phosphate ABC transporter permease [K02037]
* APU90_03260: phosphate ABC transporter permease [K02038]
* APU90_03265: phosphate import ATP-binding protein PstB [K02036; EC 7.3.2.1]
* APU90_03830: hypothetical protein [K02424]
* APU90_03825: amino acid ABC transporter permease [K10009]
* glnQ (APU90_03820): glutamine ABC transporter ATP-binding protein [K10010; EC 7.4.2.1]
* APU90_03500: branched-chain amino acid ABC transporter substrate-binding protein [K01999]
* APU90_03480: hypothetical protein [K01997]
* APU90_03485: branched-chain amino acid ABC transporter permease [K01998]
* APU90_03490: ABC transporter ATP-binding protein [K01995]
* APU90_03495: ABC transporter ATP-binding protein [K01996]
* APU90_08920: ABC transporter substrate-binding protein [K15580]
* APU90_08925: ABC transporter permease [K15581]
* APU90_08930: peptide ABC transporter permease [K15582]
* APU90_08935: ABC transporter ATP-binding protein [K10823, K15583]
* APU90_10450: hypothetical protein [K03523]
* APU90_00640: ABC transporter [K16785]
* APU90_10200: ABC transporter permease [K11051]
* APU90_10195: hypothetical protein [K11050]
* APU90_02425: cell division protein FtsX [K09811]
* APU90_02430: cell division ATP-binding protein FtsE [K09812]
* APU90_06040: multidrug ABC transporter ATP-binding protein [K18887]
* APU90_06045: multidrug ABC transporter ATP-binding protein [K18888]

Compounds on the reference map, across all species:
Orthophosphate; L-Glutamate; D-Glucose; Heme; Manganese; Glycine; Zinc cation; L-Alanine; L-Lysine; L-Aspartate; Glutathione; Sulfate; L-Arginine; L-Glutamine; L-Serine; Copper; L-Ornithine; L-Phenylalanine; Urea; Nitrite; Sucrose; sn-Glycerol 3-phosphate; D-Fructose; Oligopeptide; Dipeptide; Choline; Glycerol; Biotin; D-Ribose; L-Leucine; Putrescine; L-Histidine; myo-Inositol; N-Acetyl-D-glucosamine; L-Proline; L-Amino acid; D-Mannose; Cobalt ion; D-Xylose; L-Valine; Cellobiose; L-Threonine; Maltose; Adenosine; Lactose; Nitrate; Taurine; Riboflavin; L-Arabinose; HCO3-; Nickel; Inosine; Uridine; Spermidine; Thiosulfate; Deoxyguanosine; D-Galacturonate; Lipopolysaccharide; Thiamine; Xylitol; Guanosine; Mannitol; L-Isoleucine; 5-Aminolevulinate; Pectate; Cytidine; Carnitine; L-Cystine; Raffinose; Erythritol; Deoxyuridine; Deoxyadenosine; Betaine; D-Sorbitol; D-Methionine; Phospholipid; Deoxycytidine; Choline sulfate; Cyclomaltodextrin; alpha,alpha-Trehalose; Orthophosphoric monoester; Hydroxyproline; Inositol 1-phosphate; 4-Trimethylammoniobutanoate; 4-Amino-5-hydroxymethyl-2-methylpyrimidine; Sodium cation; Cyanate; D-Allose; Phthalate; Xylobiose; Bacitracin; Chitobiose; Nopaline; D-Rhamnose; Xanthosine; Lipoprotein; Maltotriose; Maltodextrin; Oleandomycin; Isomaltotriose; Digalacturonate; 2-Aminoethylphosphonate; Galactose oligosaccharide; Methyl beta-D-galactoside; (E)-4-(Trimethylammonio)but-2-enoate; Octopine; Ciprofloxacin; Melibiose; Deoxyinosine; Vitamin B12; Fe(III)hydroxamate; Fe(III)dicitrate; Fe-enterobactin; Molybdate; Norfloxacin; Capsular polysaccharide; Lipo-oligosaccharide; Teichoic acid; Hemine; Sparfloxacin; Moxifloxacin; Polymyxin B; Colistin sulfate; Fe2+; Fe3+; Alkanesulfonate; Coelichelin; AI-2; Mannopine; Nickel(2+); N-Formyl-4-amino-5-aminomethyl-2-methylpyrimidine; alpha-1,5-L-Arabinobiose; alpha-1,5-L-Arabinotriose; alpha-1,5-L-Arabinotetraose; Aldotetraouronic acid; Tungstate; D-Galactofuranose; S-Methyl-L-cysteine; Maltotetraose
